L-phenylalanine biosynthesis in Thalassotalea euphylliae

Class: Amino-acid biosynthesis. Proteins placed by automatic annotation (unreviewed entries).

Sub-pathway: phenylpyruvate from prephenate
Step 1 of 1: prephenate dehydratase (EC 4.2.1.51); chorismate mutase (EC 5.4.99.5). Genes: DXX94_06295 (A0A3E0U074)
  prephenate + H(+) = 3-phenylpyruvate + CO2 + H2O [RHEA:21648]
  chorismate = prephenate [RHEA:13897]
